Organism: Pyrenophora teres f. teres 0-1. Proteins placed by automatic annotation (unreviewed entries).

Sub-pathway: L-leucine from 3-methyl-2-oxobutanoate
Step 2 of 4: 3-isopropylmalate dehydratase (EC 4.2.1.33). Genes: PTT_09557 (E3RM97), PTT_11255 (E3RR44)
  (2R,3S)-3-isopropylmalate = (2S)-2-isopropylmalate [RHEA:32287]
Step 3 of 4: 3-isopropylmalate dehydrogenase (EC 1.1.1.85). Genes: PTT_07744 (E3RIB4)
  (2R,3S)-3-isopropylmalate + NAD(+) = 4-methyl-2-oxopentanoate + CO2 + NADH [RHEA:32271]

Pathway: L-leucine biosynthesis (amino-acid biosynthesis) in Pyrenophora teres f. teres 0-1.
